Lysine degradation - Archaeoglobus sulfaticallidus
KEGG pathway ast00310
Organism: Archaeoglobus sulfaticallidus (Prokaryotes > Archaea > Methanobacteriota > Archaeoglobus)
Derived from the reference map by orthology, which does not show that the pathway is active here.
Class: Metabolism > Amino acid metabolism

Reactions
- Glutaryl-CoA => Crotonoyl-CoA. Glutaryl-CoA + Electron-transferring flavoprotein <=> Crotonoyl-CoA + Reduced electron-transferring flavoprotein + CO2 (R02488, EC 1.3.8.6). Catalysed by glutaryl-CoA dehydrogenase: Asulf_00276.
- Acetoacetyl-CoA => Acetyl-CoA. 2 Acetyl-CoA <=> CoA + Acetoacetyl-CoA (R00238, EC 2.3.1.9). Catalysed by acetyl-CoA C-acetyltransferase: Asulf_00173, Asulf_00174, Asulf_01123, Asulf_01192, Asulf_00728, Asulf_01605, Asulf_01431.
- L-Lysine <=> D-Lysine (R00460, EC 5.1.1.10). Catalysed by amino-acid racemase: Asulf_01687.
- L-Lysine <=> (3S)-3,6-Diaminohexanoate (R00461, EC 5.4.3.2). Catalysed by lysine 2,3-aminomutase: Asulf_00016.
